Organism: Arabidopsis lyrata
Source: PlantRegMap
Method: promoter motif matches that lie in conserved elements or pass the FunTFBS conservation filter

Targets with a functional binding site (FunTFBS) (130):
312180, 316489, 322661, 324272, 326701, 328774, 334708, 335174, 343922, 358655, 470228, 470814, 470815, 471953, 472214, 472304, 472405, 472790, 474789, 474944, 475126, 475364, 475922, 476091, 476964,
477311, 477743, 478100, 478714, 478742, 479405, 479923, 479959, 480192, 480649, 481065, 481233, 481811, 482558, 482783, 482859, 482935, 482947, 483355, 483843, 484108, 484983, 485048, 485417, 485459,
485557, 485754, 487072, 487073, 488595, 488722, 488772, 488825, 488888, 488900, 489144, 489722, 490265, 490678, 490825, 490882, 490964, 491124, 491275, 491347, 491495, 492081, 492144, 492265, 492575,
493136, 493658, 493675, 493689, 493869, 493880, 494342, 494402, 495101, 495289, 495426, 495923, 496148, 496297, 496503, 496697, 887794, 888084, 888149, 888382, 890876, 894306, 897595, 901854, 906345,
915184, 918243, 919674, 923527, 926433, 927353, 930626, 931351, 931631, 932150, 932377, 933338, 933764, 934945, 935028, 937512, 938068, 938800, 939759, 941391, 941545, 944713, 944820, 945086, 945884,
946158, 946399, 948806, 949776, 950897

Targets with a motif in a conserved element (417):
311427, 312283, 312946, 313033, 313311, 313480, 313692, 313807, 316635, 317219, 319027, 320665, 321547, 322443, 323436, 327819, 327857, 328109, 329352, 329472, 331653, 332244, 332664, 334013, 334053,
334946, 335722, 337477, 338146, 339218, 340965, 344504, 344590, 345495, 345735, 348440, 349416, 349529, 350003, 350872, 350938, 353160, 354934, 356828, 356894, 470358, 470377, 470418, 470488, 470502,
470552, 470588, 470689, 470821, 471336, 471527, 471781, 471782, 471827, 472050, 472155, 472193, 472194, 472257, 472441, 472519, 472587, 473143, 473395, 473628, 473640, 473744, 473812, 473932, 473977,
474000, 474088, 474355, 474386, 474440, 474964, 474968, 475189, 475288, 475431, 475919, 476090, 476111, 476190, 476191, 476289, 476326, 476384, 476398, 476400, 476610, 476611, 476622, 476649, 476721,
476752, 476963, 477121, 477160, 477488, 477613, 477717, 477754, 477804, 477813, 477829, 478143, 478290, 478291, 478549, 478689, 478817, 478832, 479060, 479291, 479603, 479647, 479696, 479818, 479837,
479960, 480115, 480117, 480234, 480375, 480488, 480687, 480844, 480901, 480954, 481043, 481048, 481060, 481287, 481311, 481314, 481396, 481448, 481634, 481721, 481876, 481980, 482050, 482088, 482234,
482241, 482253, 482300, 482806, 482813, 482865, 482899, 483032, 483106, 483251, 483324, 483524, 483527, 483652, 483695, 483720, 483746, 483848, 483904, 484186, 484274, 484297, 484481, 484556, 484963,
485129, 485379, 485427, 485498, 485499, 485528, 485777, 485852, 485869, 485945, 485999, 486055, 486241, 486243, 486261, 486603, 486698, 486999, 487395, 487667, 487705, 487989, 488205, 488330, 488746,
488750, 489268, 489345, 489379, 489733, 489877, 490014, 490030, 490285, 490289, 490399, 490517, 490746, 491067, 491070, 491173, 491192, 491431, 491608, 491758, 491882, 492051, 492346, 492382, 492461,
492580, 492752, 492913, 493122, 493210, 493326, 493434, 493456, 493483, 493559, 493706, 493708, 493915, 494022, 494209, 494258, 494260, 494333, 494418, 494585, 494590, 495120, 495179, 495312, 495313,
495528, 495914, 495985, 496001, 496002, 496008, 496108, 496128, 496271, 496598, 496705, 496718, 496742, 496763, 496809, 496872, 496932, 497163, 497270, 497366, 497377, 497392, 888307, 890389, 890856,
891234, 892520, 893752, 895432, 896100, 897660, 898070, 898576, 898761, 899741, 899984, 900722, 900749, 901326, 901560, 902613, 902826, 908800, 909676, 910238, 911263, 911414, 911478, 911676, 912183,
912213, 912469, 913089, 916775, 916966, 917635, 918289, 918607, 918785, 919118, 919409, 919563, 920040, 920054, 920109, 920704, 920960, 920983, 921319, 921381, 921778, 922127, 922801, 923551, 923930,
924468, 925202, 925558, 925964, 926966, 926990, 927000, 927508, 927538, 927824, 927898, 927989, 928343, 928411, 928535, 928634, 928710, 928711, 928882, 929919, 930661, 930930, 930978, 930994, 931308,
932028, 932140, 932206, 933429, 934425, 934527, 934533, 934580, 934672, 934855, 934868, 935148, 935163, 935759, 937701, 938917, 939607, 940069, 940126, 941278, 941356, 941368, 942000, 942040, 942611,
943115, 943230, 943235, 943830, 943979, 944205, 944293, 944415, 944416, 944418, 944486, 944563, 945124, 945162, 945343, 945695, 945696, 946030, 946280, 946473, 946645, 946863, 947850, 947862, 949658,
949862, 950030, 950127, 950332, 950441, 950651, 950741, 950749, 951020, 951337, 951350, 951370, 951371, 951503, 951876, 952278, 952367

Regulon: 947950 targets
